A KEGG organism pathway
Organism: Drosophila yakuba (Eukaryotes > Animals > Insects > Diptera)
The steps and any description are KEGG's general ones. This genome's genes are matched to them by orthology.

[Reaction sequence 1]
Step 1: L-Glutamate => 4-Aminobutanoate. L-Glutamate <=> 4-Aminobutanoate + CO2 (R00261, EC 4.1.1.15). Catalysed by glutamate decarboxylase: Dyak_GE20651.
Step 2: 4-Aminobutanoate <=> Succinate semialdehyde. 4-Aminobutanoate + 2-Oxoglutarate <=> Succinate semialdehyde + L-Glutamate (R01648, EC 2.6.1.19). Catalysed by 4-aminobutyrate aminotransferase / (S)-3-amino-2-methylpropionate transaminase: Dyak_GE22444.
Step 3: Succinate semialdehyde => Succinate. Succinate semialdehyde + NAD+ + H2O <=> Succinate + NADH + H+ (R00713, EC 1.2.1.24). Catalysed by succinate-semialdehyde dehydrogenase: Dyak_GE10681.

[Reaction sequence 2 (genes listed for only part of it)]
Step 1: Acetyl-CoA <=> Acetoacetyl-CoA. 2 Acetyl-CoA <=> CoA + Acetoacetyl-CoA (R00238, EC 2.3.1.9). Catalysed by acetyl-CoA C-acetyltransferase: Dyak_GE17503, Dyak_GE21141.
Step 2: Acetoacetyl-CoA + Acetyl-CoA => (S)-3-Hydroxy-3-methylglutaryl-CoA. (S)-3-Hydroxy-3-methylglutaryl-CoA + CoA <=> Acetyl-CoA + H2O + Acetoacetyl-CoA (R01978, EC 2.3.3.10). Catalysed by hydroxymethylglutaryl-CoA synthase: Dyak_GE11785.
Step 3: (S)-3-Hydroxy-3-methylglutaryl-CoA => Acetoacetate + Acetyl-CoA. (S)-3-Hydroxy-3-methylglutaryl-CoA <=> Acetyl-CoA + Acetoacetate (R01360, EC 4.1.3.4). Catalysed by hydroxymethylglutaryl-CoA lyase: Dyak_GE14242.
Step 4: Acetoacetate <=> (R)-3-Hydroxybutanoate. (R)-3-Hydroxybutanoate + NAD+ <=> Acetoacetate + NADH + H+ (R01361, EC 1.1.1.30). Catalysed by 3-hydroxybutyrate dehydrogenase: Dyak_GE16595.
Step 5: From the product of step 3: Acetoacetate => Acetone. Reaction R01366. No gene is listed for this step.

[Further reactions]
- Acetoacetate <=> Acetoacetyl-CoA. Succinyl-CoA + Acetoacetate <=> Succinate + Acetoacetyl-CoA (R00410, EC 2.8.3.5). Catalysed by 3-oxoacid CoA-transferase: Dyak_GE21204.
- Butanoyl-CoA => Crotonoyl-CoA. Butanoyl-CoA + FAD <=> FADH2 + Crotonoyl-CoA (R01175, EC 1.3.8.1). Catalysed by butyryl-CoA dehydrogenase: Dyak_GE24541, Dyak_GE25631.
- Crotonoyl-CoA <=> (S)-3-Hydroxybutanoyl-CoA. (S)-3-Hydroxybutanoyl-CoA <=> Crotonoyl-CoA + H2O (R03026, EC 4.2.1.17). Catalysed by enoyl-CoA hydratase: Dyak_GE13337; enoyl-CoA hydratase / long-chain 3-hydroxyacyl-CoA dehydrogenase: Dyak_GE10479.
- 2-Oxoglutarate => 2-Hydroxyglutarate. 2-Hydroxyglutarate + FAD <=> 2-Oxoglutarate + FADH2 (R03534, EC 1.1.99.2). Catalysed by 2-hydroxyglutarate dehydrogenase: Dyak_GE12689.

This pathway is Butanoate metabolism - Drosophila yakuba.
KEGG pathway dya00650
Class: Metabolism > Carbohydrate metabolism

[Modules complete in this genome]
- GABA (gamma-Aminobutyrate) shunt (M00027)
